L-histidine biosynthesis in Alteribacillus persepolensis

Class: Amino-acid biosynthesis. Proteins placed by automatic annotation (unreviewed entries).

Sub-pathway: L-histidine from 5-phospho-alpha-D-ribose 1-diphosphate
Step 1 of 9: ATP phosphoribosyltransferase (EC 2.4.2.17). Genes: hisG (SAMN05192534_102179, A0A1G8AIN9)
  1-(5-phospho-beta-D-ribosyl)-ATP + diphosphate = 5-phospho-alpha-D-ribose 1-diphosphate + ATP [RHEA:18473]
Step 3 of 9: phosphoribosyl-AMP cyclohydrolase (EC 3.5.4.19); phosphoribosyl-ATP diphosphatase (EC 3.6.1.31). Genes: hisI (SAMN05192534_102185, A0A1G8AJB9)
  1-(5-phospho-beta-D-ribosyl)-5'-AMP + H2O = 1-(5-phospho-beta-D-ribosyl)-5-[(5-phospho-beta-D-ribosylamino)methylideneamino]imidazole-4-carboxamide [RHEA:20049]
  1-(5-phospho-beta-D-ribosyl)-ATP + H2O = 1-(5-phospho-beta-D-ribosyl)-5'-AMP + diphosphate + H(+) [RHEA:22828]
Step 4 of 9: 1-(5-phosphoribosyl)-5-[(5-phosphoribosylamino)methylideneamino]imidazole-4-carboxamide isomerase (EC 5.3.1.16). Genes: hisA (SAMN05192534_102183, A0A1G8AIV6)
  1-(5-phospho-beta-D-ribosyl)-5-[(5-phospho-beta-D-ribosylamino)methylideneamino]imidazole-4-carboxamide = 5-[(5-phospho-1-deoxy-D-ribulos-1-ylimino)methylamino]-1-(5-phospho-beta-D-ribosyl)imidazole-4-carboxamide [RHEA:15469]
Step 5 of 9: imidazole glycerol-phosphate synthase (EC 4.3.2.10). Genes: hisF (SAMN05192534_102184, A0A1G8AKW9)
  5-[(5-phospho-1-deoxy-D-ribulos-1-ylimino)methylamino]-1-(5-phospho-beta-D-ribosyl)imidazole-4-carboxamide + L-glutamine = D-erythro-1-(imidazol-4-yl)glycerol 3-phosphate + 5-amino-1-(5-phospho-beta-D-ribosyl)imidazole-4-carboxamide + L-glutamate + H(+) [RHEA:24793]
Step 5 of 9: imidazole glycerol-phosphate synthase (EC 4.3.2.10); glutaminase (EC 3.5.1.2). Genes: hisH (SAMN05192534_102182, A0A1G8AIZ6)
  5-[(5-phospho-1-deoxy-D-ribulos-1-ylimino)methylamino]-1-(5-phospho-beta-D-ribosyl)imidazole-4-carboxamide + L-glutamine = D-erythro-1-(imidazol-4-yl)glycerol 3-phosphate + 5-amino-1-(5-phospho-beta-D-ribosyl)imidazole-4-carboxamide + L-glutamate + H(+) [RHEA:24793]
  L-glutamine + H2O = L-glutamate + NH4(+) [RHEA:15889]
Step 6 of 9: imidazoleglycerol-phosphate dehydratase (EC 4.2.1.19). Genes: hisB (SAMN05192534_102181, A0A1G8AIQ5)
  D-erythro-1-(imidazol-4-yl)glycerol 3-phosphate = 3-(imidazol-4-yl)-2-oxopropyl phosphate + H2O [RHEA:11040]
Step 7 of 9: histidinol-phosphate transaminase (EC 2.6.1.9). Genes: hisC (SAMN05192534_101521, A0A1G7ZF43)
  L-histidinol phosphate + 2-oxoglutarate = 3-(imidazol-4-yl)-2-oxopropyl phosphate + L-glutamate [RHEA:23744]
Step 8 of 9: histidinol-phosphatase (EC 3.1.3.15). Genes: SAMN05192534_10425 (A0A1G8BFD1)
  L-histidinol phosphate + H2O = L-histidinol + phosphate [RHEA:14465]
Step 9 of 9: histidinol dehydrogenase (EC 1.1.1.23). Genes: hisD (SAMN05192534_102180, A0A1G8AIY2)
  L-histidinol + 2 NAD(+) + H2O = L-histidine + 2 NADH + 3 H(+) [RHEA:20641]

Not placed at a step:
Other members. Genes: hisZ (SAMN05192534_102178, A0A1G8AKI0)
